L-asparagine biosynthesis in Sphingobacterium spiritivorum ATCC 33861

Class: Amino-acid biosynthesis. Proteins placed by automatic annotation (unreviewed entries).

Sub-pathway: L-asparagine from L-aspartate (ammonia route)
Step 1 of 1: aspartate--ammonia ligase (EC 6.3.1.1). Genes: asnA (HMPREF0766_12039, D7VM42)
  L-aspartate + NH4(+) + ATP = L-asparagine + AMP + diphosphate + H(+) [RHEA:11372]
